A KEGG organism pathway
Organism: Borrelia nietonii (Prokaryotes > Bacteria > Spirochaetota > Borrelia)
Genes are placed on KEGG's reference pathway by orthology. The organism may not use every step.

Reactions:
* Phosphatidate => CDP-diacylglycerol. CTP + Phosphatidate <=> Diphosphate + CDP-diacylglycerol (R01799, EC 2.7.7.41). Catalysed by phosphatidate cytidylyltransferase: bhYOR_000117.
* sn-Glycero-3-phosphocholine => sn-Glycerol 3-phosphate + Choline. sn-Glycero-3-phosphocholine + H2O <=> Choline + sn-Glycerol 3-phosphate (R01030, EC 3.1.4.46). Catalysed by glycerophosphoryl diester phosphodiesterase: glpQ (bhYOR_000238).
* sn-Glycerol 3-phosphate <=> Glycerone phosphate. sn-Glycerol 3-phosphate + NAD+ <=> Glycerone phosphate + NADH + H+ (R00842, EC 1.1.1.94). Catalysed by glycerol-3-phosphate dehydrogenase (NAD(P)+): bhYOR_000359.
* 1-Acyl-sn-glycerol 3-phosphate => Phosphatidate. Phosphatidate + CoA <=> 1-Acyl-sn-glycerol 3-phosphate + Acyl-CoA (R02241, EC 2.3.1.51). Catalysed by 1-acyl-sn-glycerol-3-phosphate acyltransferase: bhYOR_000037.
* sn-Glycerol 3-phosphate <=> Glycerone phosphate. sn-Glycerol 3-phosphate + NADP+ <=> Glycerone phosphate + NADPH + H+ (R00844, EC 1.1.1.94). Catalysed by glycerol-3-phosphate dehydrogenase (NAD(P)+): bhYOR_000359.
* sn-Glycerol 3-phosphate <=> Glycerone phosphate. sn-Glycerol 3-phosphate + FAD <=> Glycerone phosphate + FADH2 (R00848, EC 1.1.5.3). Catalysed by glycerol-3-phosphate dehydrogenase: bhYOR_000239.
* sn-Glycerol 3-phosphate => 1-Acyl-sn-glycerol 3-phosphate. sn-Glycerol 3-phosphate + Acyl-CoA <=> 1-Acyl-sn-glycerol 3-phosphate + CoA (R00851, EC 2.3.1.15). Catalysed by glycerol-3-phosphate O-acyltransferase: bhYOR_000323.
* sn-Glycero-3-phosphoethanolamine => Ethanolamine + sn-Glycerol 3-phosphate. sn-Glycero-3-phosphoethanolamine + H2O <=> Ethanolamine + sn-Glycerol 3-phosphate (R01470, EC 3.1.4.46). Catalysed by glycerophosphoryl diester phosphodiesterase: glpQ.
* CDP-diacylglycerol => Phosphatidylglycerophosphate. CDP-diacylglycerol + sn-Glycerol 3-phosphate <=> CMP + Phosphatidylglycerophosphate (R01801, EC 2.7.8.5). Catalysed by CDP-diacylglycerol---glycerol-3-phosphate 3-phosphatidyltransferase: pgsA (bhYOR_000728).
* CDP-diacylglycerol => Phosphatidylcholine. CDP-diacylglycerol + Choline <=> CMP + Phosphatidylcholine (R05794, EC 2.7.8.24). Catalysed by phosphatidylcholine synthase: bhYOR_000245.

Name of this pathway: Glycerophospholipid metabolism - Borrelia nietonii
KEGG pathway bny00564
Class: Metabolism > Lipid metabolism
